EMBL GEMs Nitrospirillum amazonense CBAmc CBAmC: Transport, Outer Membrane Porin
Organism: Nitrospirillum amazonense CBAmc CBAmC
98 reactions and 8 genes.
The model file names no subsystems; reactions are grouped by the subsystem or pathway that their identifiers have in BiGG, VMH, KEGG or MetaCyc, so a group may be only a fragment of its pathway.

1. 23cAMP transport via diffusion (extracellular to periplasm) (23CAMPtex)
   2',3'-Cyclic AMP [extracellular space] ⇌ 2',3'-Cyclic AMP [periplasm]

2. 23cCMP transport via diffusion (extracellular to periplasm) (23CCMPtex)
   2',3'-Cyclic CMP [extracellular space] ⇌ 2',3'-Cyclic CMP [periplasm]

3. 23cGMP transport via diffusion (extracellular to periplasm) (23CGMPtex)
   2',3'-Cyclic GMP [extracellular space] ⇌ 2',3'-Cyclic GMP [periplasm]

4. 23cUMP transport via diffusion (extracellular to periplasm) (23CUMPtex)
   2',3'-Cyclic UMP [extracellular space] ⇌ 2',3'-Cyclic UMP [periplasm]

5. D Glycerate 2 phosphate transport via diffusion extracellular to periplasm (2PGtex)
   D-Glycerate 2-phosphate [extracellular space] ⇌ D-Glycerate 2-phosphate [periplasm]
   Genes: WP_088871265.1

6. 3 hydroxyphenylacetic acid transport via diffusion extracellular to periplasm (3hoxpactex)
   3 Hydroxyphenylacetic acid [extracellular space] ⇌ 3 Hydroxyphenylacetic acid [periplasm]
   Genes: WP_088871265.1 or WP_088874354.1

7. 3 Phospho D glycerate transport via diffusion extracellular to periplasm (3PGtex)
   3-Phospho-D-glycerate [extracellular space] ⇌ 3-Phospho-D-glycerate [periplasm]
   Genes: WP_088871265.1

8. Cisaconitat transport via diffusion extracellular to periplasm (ACONCtex)
   Cis-Aconitate [extracellular space] ⇌ Cis-Aconitate [periplasm]
   Genes: WP_088871265.1

9. Acetate transport via diffusion (extracellular to periplasm) (ACtex)
   Acetate [extracellular space] ⇌ Acetate [periplasm]
   Genes: WP_088875369.1

10. Adenine transport via diffusion (extracellular to periplasm) (ADEtex)
   Adenine [extracellular space] ⇌ Adenine [periplasm]

11. Agmatine transport via diffusion (extracellular to periplasm) (AGMtex)
   Agmatine [extracellular space] ⇌ Agmatine [periplasm]

12. Alpha-ketoglutarate transport via diffusion (extracellular to periplasm) (AKGtex)
   2-Oxoglutarate [extracellular space] ⇌ 2-Oxoglutarate [periplasm]

13. D-alanyl-D-alanine (DalaDala) transport via diffusion (extracellular to periplasm) (ALAALAtex)
   D-Alanyl-D-alanine [extracellular space] ⇌ D-Alanyl-D-alanine [periplasm]

14. L-arabinose transport via diffusion (extracellular to periplasm) (ARBtex)
   L-Arabinose [extracellular space] ⇌ L-Arabinose [periplasm]

15. Arsenite transport via diffusion (extracellular to periplasm) (ASO3tex)
   Arsenite [extracellular space] ⇌ Arsenite [periplasm]

16. L-aspartate transport via diffusion (extracellular to periplasm) (ASPtex)
   L-Aspartate [extracellular space] ⇌ L-Aspartate [periplasm]

17. Butanesulfonate transport via diffusion (extracellular to periplasm) (BUTSO3tex)
   Butanesulfonate [extracellular space] ⇌ Butanesulfonate [periplasm]
   Genes: WP_088875369.1

18. Butyrate transport via diffusion (extracellular to periplasm) (BUTtex)
   Butyrate (n-C4:0) [extracellular space] ⇌ Butyrate (n-C4:0) [periplasm]
   Genes: WP_088875369.1

19. Calcium (Ca+2) transport via diffusion (extracellular to periplasm) (CA2tex), EC 3.6.3.8
   Calcium [extracellular space] ⇌ Calcium [periplasm]
   Genes: WP_088875369.1

20. Cadmium (Cd+2) transport via diffusion (extracellular to periplasm) (CD2tex)
   Cadmium [extracellular space] ⇌ Cadmium [periplasm]
   Genes: WP_088875369.1

21. L-Cysteinylglycine transport via diffusion (extracellular to periplasm) (CGLYtex)
   Cys-Gly [extracellular space] ⇌ Cys-Gly [periplasm]

22. Citrate transport via diffusion (extracellular to periplasm) (CITtex)
   Citrate [extracellular space] ⇌ Citrate [periplasm]

23. Cellobiose transport transport via diffusion extracellular to periplasm (CLBtex)
   Cellobiose [extracellular space] ⇌ Cellobiose [periplasm]
   Genes: WP_088871265.1 or WP_088874354.1

24. Cellobiose transport via permease (CLBtpp)
   Cellobiose [periplasm] → Cellobiose [cytosol]

25. Chloride (Cl-1) transport via diffusion (extracellular to periplasm) (CLtex)
   Chloride [extracellular space] ⇌ Chloride [periplasm]
   Genes: WP_088875369.1

26. CO2 transport via diffusion (extracellular to periplasm) (CO2tex)
   CO2 [extracellular space] ⇌ CO2 [periplasm]
   Genes: WP_088875369.1

27. Cobalt (Co+2) transport via diffusion (extracellular to periplasm) (COBALT2tex)
   Co2+ [extracellular space] ⇌ Co2+ [periplasm]
   Genes: WP_088875369.1

28. Copper (Cu+2) transport via diffusion (extracellular to periplasm) (CU2tex)
   Cu2+ [extracellular space] ⇌ Cu2+ [periplasm]
   Genes: WP_088875369.1

29. Copper (Cu+1) transport via diffusion (extracellular to periplasm) (CUtex)
   Cu+ [extracellular space] ⇌ Cu+ [periplasm]
   Genes: WP_088875369.1

30. Cytidine transport via diffusion (extracellular to periplasm) (CYTDtex)
   Cytidine [extracellular space] ⇌ Cytidine [periplasm]

31. D-Alanine transport via diffusion (extracellular to periplasm) (DALAtex)
   D-Alanine [extracellular space] ⇌ D-Alanine [periplasm]

32. D-arabinose transport via diffusion (extracellular to periplasm) (DARBtex)
   D Arabinose [extracellular space] ⇌ D Arabinose [periplasm]
   Genes: WP_088871265.1 or WP_088874354.1

33. Decanoate transport via diffusion (extracellular to periplasm) (DCAtex)
   Decanoate (n-C10:0) [extracellular space] ⇌ Decanoate (n-C10:0) [periplasm]

34. D-lactate transport via diffusion (extracellular to periplasm) (D_LACtex)
   D-Lactate [extracellular space] ⇌ D-Lactate [periplasm]

35. Deoxyribose transport via diffusion extracellular to periplasm (DRIBtex)
   Deoxyribose [extracellular space] ⇌ Deoxyribose [periplasm]
   Genes: WP_088871265.1

36. Ethanesulfonate transport via diffusion (extracellular to periplasm) (ETHSO3tex)
   Ethanesulfonate [extracellular space] ⇌ Ethanesulfonate [periplasm]
   Genes: WP_088875369.1

37. Ethanol transport via diffusion (extracellular to periplasm) (ETOHtex)
   Ethanol [extracellular space] ⇌ Ethanol [periplasm]
   Genes: WP_088875369.1

38. Iron (II) transport via diffusion (extracellular to periplasm) (FE2tex)
   Fe2+ [extracellular space] ⇌ Fe2+ [periplasm]
   Genes: WP_088875369.1

39. Iron (III) transport via diffusion (extracellular to periplasm) (FE3tex)
   Fe3+ [extracellular space] ⇌ Fe3+ [periplasm]
   Genes: WP_088875369.1

40. Formamide transport via diffusion extracellular to periplasm (FOAMtex)
   Formamide [extracellular space] ⇌ Formamide [periplasm]
   Genes: WP_088871265.1

41. Formate transport via diffusion (extracellular to periplasm) (FORtex)
   Formate [extracellular space] ⇌ Formate [periplasm]
   Genes: WP_088875369.1

42. D-fructose transport via diffusion (extracellular to periplasm) (FRUtex)
   D-Fructose [extracellular space] ⇌ D-Fructose [periplasm]

43. L-fucose transport via diffusion (extracellular to periplasm) (FUCtex)
   L-Fucose [extracellular space] ⇌ L-Fucose [periplasm]

44. Fumarate transport via diffusion (extracellular to periplasm) (FUMtex)
   Fumarate [extracellular space] ⇌ Fumarate [periplasm]

45. D-galacturonate transport via diffusion (extracellular to periplasm) (GALURtex)
   D-Galacturonate [extracellular space] ⇌ D-Galacturonate [periplasm]
   Genes: WP_088875369.1

46. Glucose transport via diffusion (extracellular to periplasm) (GLCtex)
   D-Glucose [extracellular space] ⇌ D-Glucose [periplasm]
   Genes: WP_088872969.1

47. D-glucuronat transport via diffusion (extracellular to periplasm) (GLCURtex)
   D-Glucuronate [extracellular space] ⇌ D-Glucuronate [periplasm]
   Genes: WP_088875369.1

48. Glycerol transport via diffusion (extracellular to periplasm) (GLYCtex)
   Glycerol [extracellular space] ⇌ Glycerol [periplasm]
   Genes: WP_088872969.1 or WP_088875369.1

49. Guanosine transport via diffusion (extracellular to periplasm) (GSNtex)
   Guanosine [extracellular space] ⇌ Guanosine [periplasm]

50. H2O transport via diffusion (extracellular to periplasm) (H2Otex)
   H2O [extracellular space] ⇌ H2O [periplasm]
   Genes: WP_081486429.1 or WP_088870704.1 or WP_088871268.1 or WP_088871809.1 or WP_088875369.1 (can also be spontaneous)

51. Hydrogen transport via diffusion (extracellular to periplasm) (H2tex)
   H2 [extracellular space] ⇌ H2 [periplasm]
   Genes: WP_088875369.1

52. 3-hydroxycinnamic acid transport via diffusion (extracellular to periplasm) (HCINNMtex)
   3-hydroxycinnamic acid [extracellular space] ⇌ 3-hydroxycinnamic acid [periplasm]

53. L-histidine transport via diffusion (extracellular to periplasm) (HIStex)
   L-Histidine [extracellular space] ⇌ L-Histidine [periplasm]

54. L-homoserine transport via diffusion (extracellular to periplasm) (HOMtex)
   L-Homoserine [extracellular space] ⇌ L-Homoserine [periplasm]

55. 3-(3-hydroxyphenyl)propionate transport via diffusion (extracellular to periplasm) (HPPPNtex)
   3-(3-hydroxy-phenyl)propionate [extracellular space] ⇌ 3-(3-hydroxy-phenyl)propionate [periplasm]

56. Proton transport via diffusion (extracellular to periplasm) (Htex)
   H+ [extracellular space] ⇌ H+ [periplasm]
   Genes: WP_088875369.1

57. Hypoxanthine transport via diffusion (extracellular to periplasm) (HYXNtex)
   Hypoxanthine [extracellular space] ⇌ Hypoxanthine [periplasm]
   Genes: WP_088875369.1

58. Citrate transport via diffusion extracellular to periplasm (ICITtex)
   Isocitrate [extracellular space] ⇌ Isocitrate [periplasm]
   Genes: WP_088871265.1

59. L-isoleucine transport via diffusion (extracellular to periplasm) (ILEtex)
   L-Isoleucine [extracellular space] ⇌ L-Isoleucine [periplasm]
   Genes: WP_088875369.1

60. Isethionate transport via diffusion (extracellular to periplasm) (ISETACtex)
   Isethionic acid [extracellular space] ⇌ Isethionic acid [periplasm]
   Genes: WP_088875369.1

61. Potassium transport via diffusion (extracellular to periplasm) (Ktex)
   Potassium [extracellular space] ⇌ Potassium [periplasm]
   Genes: WP_088875369.1

62. L-leucine transport via diffusion (extracellular to periplasm) (LEUtex)
   L-Leucine [extracellular space] ⇌ L-Leucine [periplasm]
   Genes: WP_088875369.1

63. L-lactate transport via diffusion (extracellular to periplasm) (L_LACtex)
   L-Lactate [extracellular space] ⇌ L-Lactate [periplasm]

64. L-lysine transport via diffusion (extracellular to periplasm) (LYStex)
   L-Lysine [extracellular space] ⇌ L-Lysine [periplasm]
   Genes: WP_088875369.1

65. D-Malate transport via diffusion (extracellular to periplasm) (MALDtex)
   D-Malate [extracellular space] ⇌ D-Malate [periplasm]

66. Methanol transport via diffusion (extracellular to periplasm) (MEOHtex)
   Methanol [extracellular space] ⇌ Methanol [periplasm]
   Genes: WP_088875369.1

67. Magnesium (Mg+2) transport via diffusion (extracellular to periplasm) (MG2tex)
   Magnesium [extracellular space] ⇌ Magnesium [periplasm]
   Genes: WP_088875369.1

68. Manganese (Mn+2) transport via diffusion (extracellular to periplasm) (MNtex)
   Mn2+ [extracellular space] ⇌ Mn2+ [periplasm]
   Genes: WP_088875369.1

69. Molybdate transport via diffusion (extracellular to periplasm) (MOBDtex)
   Molybdate [extracellular space] ⇌ Molybdate [periplasm]
   Genes: WP_088875369.1

70. Methanesulfonate transport via diffusion (extracellular to periplasm) (MSO3tex)
   Methanesulfonate [extracellular space] ⇌ Methanesulfonate [periplasm]
   Genes: WP_088875369.1

71. Sodium transport via diffusion (extracellular to periplasm) (NAtex)
   Sodium [extracellular space] ⇌ Sodium [periplasm]
   Genes: WP_088875369.1

72. Ammonia transport via diffusion (extracellular to periplasm) (NH4tex)
   Ammonium [extracellular space] ⇌ Ammonium [periplasm]
   Genes: WP_088875369.1 (can also be spontaneous)

73. Nickel transport via diffusion (extracellular to periplasm) (NI2tex)
   Nickel [extracellular space] ⇌ Nickel [periplasm]
   Genes: WP_088875369.1

74. Nitrite transport via diffusion (extracellular to periplasm) (NO2tex)
   Nitrite [extracellular space] ⇌ Nitrite [periplasm]
   Genes: WP_088875369.1

75. Nitrate transport via diffusion (extracellular to periplasm) (NO3tex)
   Nitrate [extracellular space] ⇌ Nitrate [periplasm]
   Genes: WP_088875369.1

76. Oxaloacetate transport via diffusion extracellular to periplasm (OAAtex), EC 5.3.2.2
   Oxaloacetate [extracellular space] ⇌ Oxaloacetate [periplasm]
   Genes: WP_088871265.1

77. Octanoate transport via diffusion (extracellular to periplasm) (OCTAtex)
   Octanoate (n-C8:0) [extracellular space] ⇌ Octanoate (n-C8:0) [periplasm]

78. Ornithine transport via diffusion (extracellular to periplasm) (ORNtex)
   Ornithine [extracellular space] ⇌ Ornithine [periplasm]

79. Orotate transport via diffusion (extracellular to periplasm) (OROTtex)
   Orotate [extracellular space] ⇌ Orotate [periplasm]

80. L-phenylalanine transport via diffusion (extracellular to periplasm) (PHEtex)
   L-Phenylalanine [extracellular space] ⇌ L-Phenylalanine [periplasm]

81. Phosphate transport via diffusion (extracellular to periplasm) (PItex)
   Phosphate [extracellular space] ⇌ Phosphate [periplasm]
   Genes: WP_088875369.1

82. Propionate transport via diffusion (PPAtex)
   Propionate (n-C3:0) [extracellular space] ⇌ Propionate (n-C3:0) [periplasm]
   Genes: WP_088875369.1

83. L-Prolinylglycine transport via diffusion (extracellular to periplasm) (PROGLYtex)
   L-Prolinylglycine [extracellular space] ⇌ L-Prolinylglycine [periplasm]

84. Pyruvate transport via diffusion (extracellular to periplasm) (PYRtex)
   Pyruvate [extracellular space] ⇌ Pyruvate [periplasm]
   Genes: WP_088875369.1

85. Raffinose transport transport via diffusion extracellular to periplasm (RAFFtex)
   Raffinose [extracellular space] ⇌ Raffinose [periplasm]
   Genes: WP_088871265.1 or WP_088874354.1

86. Ribose transport via diffusion (extracellular to periplasm) (RIBtex)
   D-Ribose [extracellular space] ⇌ D-Ribose [periplasm]

87. Salicin transport transport via diffusion extracellular to periplasm (SALCNtex)
   Salicin [extracellular space] ⇌ Salicin [periplasm]
   Genes: WP_088871265.1 or WP_088874354.1

88. Shikimate transport via diffusion (extracellular to periplasm) (SKMtex)
   Shikimate [extracellular space] ⇌ Shikimate [periplasm]

89. Sulfite transport via diffusion (extracellular to periplasm) (SO3tex)
   Sulfite [extracellular space] ⇌ Sulfite [periplasm]
   Genes: WP_088875369.1

90. Sulfate transport via diffusion (extracellular to periplasm) (SO4tex)
   Sulfate [extracellular space] ⇌ Sulfate [periplasm]
   Genes: WP_088875369.1

91. Sulfoaceate transport via diffusion (extracellular to periplasm) (SULFACtex)
   Sulfoacetate [extracellular space] ⇌ Sulfoacetate [periplasm]
   Genes: WP_088875369.1

92. D-tartrate transport via diffusion (extracellular to periplasm) (TARTRDtex)
   D-tartrate [extracellular space] ⇌ D-tartrate [periplasm]

93. Taurine transport via diffusion (extracellular to periplasm) (TAURtex)
   Taurine [extracellular space] ⇌ Taurine [periplasm]
   Genes: WP_088875369.1

94. Tetrathionate transport via diffusion extracellular to periplasm (TETtex)
   Tetrathionate [extracellular space] ⇌ Tetrathionate [periplasm]
   Genes: WP_088871265.1

95. Thiosulfate transport via diffusion (extracellular to periplasm) (TSULtex)
   Thiosulfate [extracellular space] ⇌ Thiosulfate [periplasm]
   Genes: WP_088875369.1

96. L-valine transport via diffusion (extracellular to periplasm) (VALtex)
   L-Valine [extracellular space] ⇌ L-Valine [periplasm]
   Genes: WP_088875369.1

97. D-xylose transport via diffusion (extracellular to periplasm) (XYLtex)
   D-Xylose [extracellular space] ⇌ D-Xylose [periplasm]

98. Zinc (Zn+2) transport via diffusion (extracellular to periplasm) (Zn2tex)
   Zinc [extracellular space] ⇌ Zinc [periplasm]
   Genes: WP_088875369.1